Nucleotide excision repair - Prevotella denticola
KEGG pathway pdn03420
Organism: Prevotella denticola (Prokaryotes > Bacteria > Bacteroidota > Prevotella)
Derived from the reference map by orthology, which does not show that the pathway is active here.
Class: Genetic Information Processing > Replication and repair

[Genes]
  mfd (HMPREF9137_1705): transcription-repair coupling factor [K03723; EC 5.6.2.4]
  uvrA (HMPREF9137_1068): excinuclease ABC, A subunit [K03701]
  uvrA (HMPREF9137_1078): excinuclease ABC, A subunit [K03701]
  uvrB (HMPREF9137_0057): excinuclease ABC, B subunit [K03702]
  uvrC (HMPREF9137_0584): excinuclease ABC, C subunit [K03703]
  HMPREF9137_0059: UvrD/REP helicase [K03657; EC 5.6.2.4]
  HMPREF9137_2481: UvrD/REP helicase [K03657; EC 5.6.2.4]
  polA (HMPREF9137_0578): DNA-directed DNA polymerase [K02335; EC 2.7.7.7]
  ligA (HMPREF9137_1136): NAD-dependent DNA ligase OB-fold domain protein [K01972; EC 6.5.1.2]
